Organism: Vibrio cholerae O1 biovar El Tor N16961, genome GCF_000006745.1 (Gammaproteobacteria); 17 of 20 orthologous groups of one pathway present.

- PurF, Glutamine phosphoribosylpyrophosphate amidotransferase (COG0034; EC 2.4.2.14): VC_RS04955 (WP_000334233.1, 504 aa)
- PurD, Phosphoribosylamine-glycine ligase (COG0151; EC 6.3.4.13): VC_RS01335 (WP_001197681.1, 429 aa)
- PurN, Folate-dependent phosphoribosylglycinamide formyltransferase (COG0299; EC 2.1.2.2): VC_RS10765 (WP_000836541.1, 212 aa)
- PurT, Formate-dependent phosphoribosylglycinamide formyltransferase (COG0027; EC 2.1.2.-): VC_RS06010 (WP_000468082.1, 391 aa)
- PurU, Formyltetrahydrofolate hydrolase (COG0788; EC 3.5.1.10): VC_RS09585 (WP_000412706.1, 277 aa)
- PurL1, Phosphoribosylformylglycinamidine (FGAM) synthase, synthetase domain (COG0046; EC 6.3.5.3): VC_RS04320 (WP_001221777.1, 1297 aa)
- PurL2, Phosphoribosylformylglycinamidine (FGAM) synthase, glutamine amidotransferase domain (COG0047; EC 6.3.5.3): VC_RS04320 (WP_001221777.1, 1297 aa)
- PurM, Phosphoribosylaminoimidazole (AIR) synthetase (COG0150; EC 6.3.3.1): VC_RS10760 (WP_000016423.1, 346 aa)
- PurK, Phosphoribosylaminoimidazole carboxylase (NCAIR synthetase) (COG0026; EC 6.3.4.18): VC_RS00235 (WP_001265400.1, 377 aa)
- PurE, Phosphoribosylcarboxyaminoimidazole (NCAIR) mutase (COG0041; EC 5.4.99.18): VC_RS00240 (WP_000215768.1, 161 aa)
- PurC, Phosphoribosylaminoimidazole-succinocarboxamide (SAICAR) synthase (COG0152; EC 6.3.2.6): VC_RS05830 (WP_000050052.1, 368 aa)
- PurB, Adenylosuccinate lyase (COG0015; EC 4.3.2.2): VC_RS05520 (WP_000423489.1, 456 aa)
- PurH, Phosphoribosylaminoimidazolecarboxamide formyltransferase (AICAR transformylase) (COG0138; EC 2.1.2.3): VC_RS01340 (WP_001057885.1, 530 aa)
- PurA, Adenylosuccinate synthase (COG0104; EC 6.3.4.4): VC_RS12550 (WP_000527932.1, 432 aa)
- GuaB, IMP dehydrogenase/GMP reductase (COG0516; EC 1.1.1.205): VC_RS03845 (WP_000944163.1, 487 aa), VC_RS14285 (WP_001217709.1, 347 aa)
- GuaA1, GMP synthase, glutamine amidotransferase domain (COG0518; EC 6.3.5.2): VC_RS03850 (WP_000164597.1, 517 aa)
- GuaA2, GMP synthase, PP-ATPase domain/subunit (COG0519; EC 6.3.5.2): VC_RS03850 (WP_000164597.1, 517 aa)
Not found in this genome: PurS (COG1828), PurP (COG1759), PurO (COG3363)

Pathway or system: Purine biosynthesis.
